A KEGG organism pathway
Organism: Brevipalpus obovatus (Eukaryotes > Animals > other Arthropods > Chelicerates)
Projected from a reference pathway through KEGG orthologs, so not all of it need apply to this organism.
Only part of this genome's gene assignments is listed here.

Genes
* 141854577: ATP-binding cassette, subfamily C (CFTR/MRP), member 1 [K05665; EC 7.6.2.3]

This pathway is Vitamin digestion and absorption - Brevipalpus obovatus.
KEGG pathway bobo04977
Class: Organismal Systems > Digestive system

Vitamins are a diverse and chemically unrelated group of organic substances that share a common feature of being essential for normal health and well-being. They catalyze numerous biochemical reactions. Because humans and other mammals cannot synthesize these compounds (except for some synthesis of niacin), they must obtain them from exogenous sources via intestinal absorption. Vitamins are classified based on their solubility in water or fat. Most of the water-soluble vitamins are transported across the small intestinal membrane by carrier-mediated mechanisms, but vitamin B12, cobalamin, is transported by a receptor-mediated mechanism. Intestinal absorption of fat-soluble vitamins requires all of the processes needed for fat absorption. After digestion, these vitamins and the products of pancreatic hydrolysis of triglycerides (TG) are emulsified by bile salts to form mixed micelles which are taken up by intestinal enterocytes and incorporated into chylomicrons (CM). CM are then secreted into the lymphatic system, and finally moves into the plasma.
